Phosphatidylethanolamine biosynthesis in Bacteroides acidifaciens

Class: Phospholipid metabolism. Proteins placed by automatic annotation (unreviewed entries).

Sub-pathway: phosphatidylethanolamine from CDP-diacylglycerol
Step 2 of 2: phosphatidylserine decarboxylase (EC 4.1.1.65). Genes: psd (E5356_10230, A0A4S2ANQ6)
  a 1,2-diacyl-sn-glycero-3-phospho-L-serine + H(+) = a 1,2-diacyl-sn-glycero-3-phosphoethanolamine + CO2 [RHEA:20828]
